L-serine biosynthesis in Haloferax mucosum ATCC BAA-1512

Class: Amino-acid biosynthesis. Proteins placed by automatic annotation (unreviewed entries).

Sub-pathway: L-serine from 3-phospho-D-glycerate
Step 1 of 3: phosphoglycerate dehydrogenase (EC 1.1.1.95). Genes: C440_09662 (M0IEY2)
  (2R)-3-phosphoglycerate + NAD(+) = 3-phosphooxypyruvate + NADH + H(+) [RHEA:12641]

Not placed at a step:
Other members. Genes: C440_09672 (M0IGY8)
